Organism: Setaria viridis
Source: MapMan bin assignment (PLAZA 5.0)

Genes assigned to this bin (2):
- LOC117860849 (tRNA (guanine(37)-N(1))-methyltransferase)
- LOC117856802 (tRNA (guanine(37)-N(1))-methyltransferase 1)

MapMan bin: RNA processing > RNA modification > tRNA methylation > tRNA guanosine-methyltransferase (TRM5)
Identifier: 16.5.7.10
Parent bin: RNA processing > RNA modification > tRNA methylation
